Homologous recombination - Talaromyces marneffei
KEGG pathway tmf03440
Organism: Talaromyces marneffei (Eukaryotes > Fungi > Ascomycetes > Eurotiomycetes)
Projected from a reference pathway through KEGG orthologs, so not all of it need apply to this organism.
Class: Genetic Information Processing > Replication and repair

[Interactions and regulation (reference wiring, genes placed by orthology)]
EYB26_005222 [RAD50] binds EYB26_008364 [MRE11].

[Genes]
EYB26_005222: uncharacterized protein [K10866; EC 3.6.-.-]
EYB26_008364: uncharacterized protein [K10865]
EYB26_001824: uncharacterized protein [K04728; EC 2.7.11.1]
EYB26_003127: uncharacterized protein [K10881]
EYB26_005491: uncharacterized protein [K10958]
EYB26_001299: uncharacterized protein [K07466]
EYB26_008408: uncharacterized protein [K10739]
EYB26_003123: uncharacterized protein [K04482]
EYB26_001192: uncharacterized protein [K10873]
EYB26_003945: uncharacterized protein [K10875; EC 5.6.2.-]
EYB26_006026: uncharacterized protein [K10877; EC 5.6.2.-]
EYB26_002318: uncharacterized protein [K02327; EC 2.7.7.7]
EYB26_007102: uncharacterized protein [K02328]
EYB26_002046: uncharacterized protein [K03505]
EYB26_001419: uncharacterized protein [K10901; EC 5.6.2.4]
EYB26_000960: uncharacterized protein [K03165; EC 5.6.2.1]
EYB26_000744: uncharacterized protein [K08991; EC 3.1.22.-]
EYB26_002067: uncharacterized protein [K10882; EC 3.1.22.-]
